Integrated stress response (ISR) signaling pathway - Limnobacter profundi
KEGG pathway limn04156
Organism: Limnobacter profundi (Prokaryotes > Bacteria > Betaproteobacteria > Limnobacter)
Genes are placed on KEGG's reference pathway by orthology. The organism may not use every step.
Class: Cellular Processes > Cell growth and death

Genes
  htpG (HKT17_09585): molecular chaperone HtpG [K04079]
  HKT17_09730: tRNA-Met [K14230]
  HKT17_11795: tRNA-Met [K14230]
  HKT17_12395: tRNA-Ile [K14230]
  dnaK (HKT17_09380): molecular chaperone DnaK [K04043]
  groL (HKT17_11990): chaperonin GroEL [K04077; EC 5.6.1.7]
